L-kynurenine degradation in Streptomyces griseoflavus Tu4000

Class: Amino-acid degradation. Proteins placed by automatic annotation (unreviewed entries).

Sub-pathway: L-alanine and anthranilate from L-kynurenine
Step 1 of 1: kynureninase (EC 3.7.1.3). Genes: kynU (SSRG_06087, D9XMT4)
  L-kynurenine + H2O = anthranilate + L-alanine + H(+) [RHEA:16813]
  3-hydroxy-L-kynurenine + H2O = 3-hydroxyanthranilate + L-alanine + H(+) [RHEA:25143]
